serotonin and melatonin biosynthesis

Organism: Cannabis sativa Purple Kush
Source: Csativa_pkCyc enzyme list, placed on PMN pathways by enzyme name (computationally predicted pathway/genome database)

Identifier: PWY-6030
Pathway class: Hormone, Neurotransmitter, and Signaling Molecule Biosynthesis
Evidence in the reference record: computational

Summary (from the reference record of this pathway):
Background Serotonin and melatonin are both derived from the amino acid L-tryptophan. Serotonin is a monoamine neurotransmitter found in the CNS and gut. In the CNS, it is causally involved in the regulation of mood, sleep, appetite, memory and learning [PMID 16615082]. Modulation of serotonin at synapses is the modus operandi of several classes of antidepressants. Serotonin in the periphery is expressed in the enterochromaffin cells of the gastrointestinal tract and regulates gut motility. Released from the enterochromaffin cells, it is taken up by platelets and plays a role in primary homeostasis and cell mediated immune responses [PMID 19630576]. Circulating serotonin derived from peripheral tissues is primarily metabolized in the liver to 5-hydroxyindole acetate, which is excreted in the urine, see serotonin degradation. Melatonin is a hormone regulating a number of different physiological functions including sleep induction, circadian rhythm, oxidative stress and immune response [PMID 9674691]. It is synthesized nocturnally in the pineal gland [PMID 20478436]. About this Pathway The biosynthesis of serotonin and melatonin utilize some common reactions starting from L-tryptophan. Tryptophan hydroxylase catalyzes the rate-limiting step of serotonin biosynthesis, the oxidation of L-tryptophan to 5-hydroxy-L-tryptophan [PMID 12379098]. The reaction, which occurs in the presence of molecular oxygen, requires tetrahydrobiopterin as a cofactor. Aromatic L-amino-acid decarboxylase is a pyridoxal 5-phosphate (PLP)-dependent enzyme that catalyzes the decarboxylation of 5-hydroxy-L-tryptophan to the indoleamine serotonin [PMID 1540578]. Serotonin N-acetyltransferase catalyzes the N-acetylation of serotonin to N-acetylserotonin, the rate-limiting step in melatonin synthesis. It is this enzyme which controls the circadian rhythm of melatonin production by the pineal gland. In all vertebrates, enzyme activity is highest at night time and activity decreases very rapidly upon exposure to light [PMID 9238858]. Rhythms in the mammalian pineal gland are set by afferent information derived from the endogenous clock in the hypothalamic suprachiasmatic nucleus (SCN). Acetylserotonin O-methyltransferase is the last enzyme of the melatonin biosynthesis pathway, catalyzing the transfer of a methyl group from S-adenosyl-L-methionine onto N-acetyl-serotonin, to produce melatonin. Melatonin levels are under strong genetic influence and have heterogeneous expression among individuals [PMID 21517957]. Abnormal melatonin synthesis has been reported as a risk factor for a variety of medical conditions, such as diabetes and psychiatric disorders [PMID 18516223].

Steps:
1. (6R)-L-erythro-5,6,7,8-tetrahydrobiopterin + L-tryptophan + dioxygen => 5-hydroxy-L-tryptophan + 4a-hydroxy-L-erythro-5,6,7,8-tetrahydrobiopterin (EC 1.14.16.4; TRYPTOPHAN-5-MONOOXYGENASE-RXN)
   no enzyme is linked to this step in the database
2. 5-hydroxy-L-tryptophan + H+ => serotonin + CO2 (EC 4.1.1.28; RXN3DJ-170)
   enzyme: 5-hydroxy-L-tryptophan decarboxylase, encoded by PK20839.1, PK20725.1, PK28486.1, PK10629.1, PK05587.1, PK20033.1
3. acetyl-CoA + serotonin => H+ + coenzyme A + N-acetyl-serotonin (EC 2.3.1.87; RXN3DJ-35528)
   no enzyme is linked to this step in the database
4. S-adenosyl-L-methionine + N-acetyl-serotonin => H+ + S-adenosyl-L-homocysteine + melatonin (EC 2.1.1.4; ACETYLSEROTONIN-O-METHYLTRANSFERASE-RXN)
   enzyme: hydroxyindole O-methyltransferase, encoded by PK12653.1, PK10317.1, PK11500.1, PK08793.1

Genes (10): PK20839.1, PK20725.1, PK28486.1, PK10629.1, PK05587.1, PK20033.1, PK12653.1, PK10317.1, PK11500.1, PK08793.1
